One subsystem of AGORA2 Vibrio shilonii AK1, a genome-scale metabolic model of Vibrio shilonii AK1, version 2.01: 13 reactions and 7 genes.

- Glyceraldehyde 3-phosphate + H+ + Pyruvate => CO2 + 1-deoxy-D-xylulose 5-phosphate in the cytosol. 1-deoxy-D-xylulose 5-phosphate synthase (EC 4.1.3.37), encoded by Vibrio_shilonii_AK1__.RAST.CDS.1404.
- 1-deoxy-D-xylulose 5-phosphate + H+ + NADPH <=> 2-C-methyl-D-erythritol 4-phosphate + NADP+ in the cytosol. 1-deoxy-D-xylulose reductoisomerase, reversible (EC 1.1.1.267), encoded by Vibrio_shilonii_AK1__.RAST.CDS.99.
- 2-C-methyl-D-erythritol 4-phosphate + CTP + H+ => 4-(cytidine 5-diphospho)-2-C-methyl-D-erythritol + Diphosphate in the cytosol. 2-C-methyl-D-erythritol 4-phosphate cytidylyltransferase (EC 2.7.7.60), encoded by Vibrio_shilonii_AK1__.RAST.CDS.2380.
- 4-(cytidine 5-diphospho)-2-C-methyl-D-erythritol + ATP => 2-phospho-4-(cytidine 5-diphospho)-2-C-methyl-D-erythritol + ADP + H+ in the cytosol. 4-(cytidine 5-diphospho)-2-C-methyl-D-erythritol kinase (EC 2.7.1.148), no gene assigned.
- 2-phospho-4-(cytidine 5-diphospho)-2-C-methyl-D-erythritol => 2-C-methyl-D-erythritol 2,4-cyclodiphosphate + CMP in the cytosol. 2-C-methyl-D-erythritol 2,4-cyclodiphosphate synthase (EC 4.6.1.12), encoded by Vibrio_shilonii_AK1__.RAST.CDS.2381.
- 2-C-methyl-D-erythritol 2,4-cyclodiphosphate + NADH => 1-hydroxy-2-methyl-2-(E)-butenyl 4-diphosphate + H2O + NAD+ in the cytosol. 2C-methyl-D-erythritol 2,4 cyclodiphosphate dehydratase (EC 1.17.7.1), encoded by Vibrio_shilonii_AK1__.RAST.CDS.2491.
- 1-hydroxy-2-methyl-2-(E)-butenyl 4-diphosphate + H+ + NADH => Dimethylallyl diphosphate + H2O + NAD+ in the cytosol. 1-hydroxy-2-methyl-2-(E)-butenyl 4-diphosphate reductase (dmpp) (EC 1.17.1.2), encoded by Vibrio_shilonii_AK1__.RAST.CDS.405.
- 1-hydroxy-2-methyl-2-(E)-butenyl 4-diphosphate + H+ + NADPH <=> Dimethylallyl diphosphate + H2O + NADP+ in the cytosol. 4-hydroxy-3-methylbut-2-enyl diphosphate reductase (NADP), reversible (EC 1.17.1.2), encoded by Vibrio_shilonii_AK1__.RAST.CDS.405.
- 1-hydroxy-2-methyl-2-(E)-butenyl 4-diphosphate + H+ + NADH => H2O + Isopentenyl diphosphate + NAD+ in the cytosol. 1-hydroxy-2-methyl-2-(E)-butenyl 4-diphosphate reductase (ipdp) (EC 1.17.1.2), encoded by Vibrio_shilonii_AK1__.RAST.CDS.405.
- all-trans-Heptaprenyl diphosphate + Isopentenyl diphosphate => all-trans-Octaprenyl diphosphate + Diphosphate in the cytosol. all-trans-Heptaprenyltransferase (EC 2.5.1.90), no gene assigned.
- Farnesyl diphosphate + 4 Isopentenyl diphosphate => all-trans-Heptaprenyl diphosphate + 4 Diphosphate in the cytosol. prenyl transferase (EC 2.5.1.30), no gene assigned.
- 1-hydroxy-2-methyl-2-(E)-butenyl 4-diphosphate + H+ + NADPH => H2O + Isopentenyl diphosphate + NADP+ in the cytosol. isopentenyl-diphosphateNAD(P)+ oxidoreductase (EC 1.17.1.2), encoded by Vibrio_shilonii_AK1__.RAST.CDS.405.
- 4-hydroxybenzoate + all-trans-Nonaprenyl diphosphate; solanesyl diphosphate <=> Nonaprenyl-4-hydroxybenzoate + Diphosphate in the cytosol. solanesyl-diphosphate:4-hydroxybenzoate nonaprenyltransferase, encoded by Vibrio_shilonii_AK1__.RAST.CDS.791.

Genes: Vibrio_shilonii_AK1__.RAST.CDS.405, Vibrio_shilonii_AK1__.RAST.CDS.99, Vibrio_shilonii_AK1__.RAST.CDS.1404, Vibrio_shilonii_AK1__.RAST.CDS.2491, Vibrio_shilonii_AK1__.RAST.CDS.2381, Vibrio_shilonii_AK1__.RAST.CDS.2380, Vibrio_shilonii_AK1__.RAST.CDS.791

Subsystem: Terpenoid backbone biosynthesis